Organism: Ostreococcus lucimarinus
Source: MapMan bin assignment (Mercator4 X4, Ensembl Plants 39) (part 2 of 2)

Genes assigned to this bin, continued:
OSTLU_24874, OSTLU_31997, OSTLU_29635, OSTLU_31526, OSTLU_30814, OSTLU_27331, OSTLU_14107, OSTLU_31580, OSTLU_28854, OSTLU_31809, OSTLU_92796, SDG3521, OSTLU_32726, OSTLU_30380, OSTLU_28453, OSTLU_29084, OSTLU_93150, OSTLU_27274, OSTLU_27756, OSTLU_14819, OSTLU_27168, OSTLU_13997, OSTLU_87321, OSTLU_29877, OSTLU_14035,
OSTLU_27826, OSTLU_13319, OSTLU_17595, OSTLU_93424, OSTLU_30787, OSTLU_32808, OSTLU_17444, OSTLU_30730, OSTLU_93339, OSTLU_31869, OSTLU_29451, OSTLU_33019, OSTLU_92928, OSTLU_94138, OSTLU_24164, OSTLU_93247, OSTLU_28832, OSTLU_18895, OSTLU_93360, OSTLU_30694, SmoX, OSTLU_13668, OSTLU_10631, OSTLU_27934, OSTLU_30774,
OSTLU_14618, OSTLU_92290, OSTLU_93455, OSTLU_27241, OSTLU_30707, OSTLU_28003, OSTLU_38480, OSTLU_27893, OSTLU_23853, OSTLU_28287, OSTLU_16663, OSTLU_27740, OSTLU_49010, OSTLU_30037, OSTLU_28634, OSTLU_32956, OSTLU_9462, OSTLU_14596, OSTLU_33084, OSTLU_32351, OSTLU_31298, OSTLU_32767, OSTLU_7036, OSTLU_6293, OSTLU_32842,
OSTLU_28419, OSTLU_28320, OSTLU_19090, OSTLU_39810, OSTLU_25961, OSTLU_28663, OSTLU_27774, OSTLU_94241, OSTLU_24709, OSTLU_7865, OSTLU_27341, OSTLU_24147, OSTLU_28289, OSTLU_17716, OSTLU_14676, OSTLU_14452, OSTLU_92092, OSTLU_29282, OSTLU_8506, OSTLU_32612, OSTLU_6323, OSTLU_24052, OSTLU_32869, OSTLU_31213, OSTLU_31311,
OSTLU_9339, OSTLU_92679, OSTLU_28405, OSTLU_31745, OSTLU_16028, OSTLU_10568, OSTLU_92541, OSTLU_24021, OSTLU_25440, OSTLU_92878, OSTLU_15387, OSTLU_30534, OSTLU_26667, OSTLU_26937, OSTLU_92415, OSTLU_24923, OSTLU_88476, OSTLU_31454, OSTLU_27306, OSTLU_14843, OSTLU_93726, OSTLU_17596, OSTLU_26809, OSTLU_28220, OSTLU_26291,
TPR4, OSTLU_27864, OSTLU_15209, OSTLU_93272, OSTLU_25825, OSTLU_32386, OSTLU_26824, OSTLU_93460, OSTLU_38427, OSTLU_26182, OSTLU_92172, OSTLU_26113, OSTLU_26877, OSTLU_10321, OSTLU_27618, OSTLU_27353, OSTLU_26328, OSTLU_92756, OSTLU_34954, OSTLU_14554, Osp2, OSTLU_92889, OSTLU_18726, OSTLU_16796, OSTLU_30546,
OSTLU_28783, OSTLU_30595, OSTLU_17638, OSTLU_26433, OSTLU_17249, OSTLU_28276, OSTLU_30433, OSTLU_92925, OSTLU_93533, OSTLU_28646, OSTLU_8690, OSTLU_27776, OSTLU_29274, OSTLU_31166, OSTLU_23970, OSTLU_32691, OSTLU_29278, OSTLU_40154, OSTLU_31989, OSTLU_27844, OSTLU_30496, OSTLU_33588, OSTLU_25928, OSTLU_26110, OSTLU_30064,
OSTLU_28161, OSTLU_26351, OSTLU_86670, OSTLU_30310, OSTLU_31292, OSTLU_42270, OSTLU_16436, OSTLU_31180, OSTLU_26831, OSTLU_25194, OSTLU_31476, TraS3, SDG3516, OSTLU_16768, OSTLU_28275, OSTLU_35710, OSTLU_32449, OSTLU_9323, OSTLU_33300, OSTLU_28203, OSTLU_27184, OSTLU_92948, OSTLU_18067, OSTLU_28805, OSTLU_14944,
OSTLU_18436, OSTLU_93459, OSTLU_43572, OSTLU_12272, OSTLU_30358, OSTLU_17704, OSTLU_43040, OSTLU_32062, OSTLU_32457, OSTLU_27482, OSTLU_29584, OSTLU_6147, OSTLU_14362, OSTLU_42548, OSTLU_15097, OSTLU_31363, OSTLU_17734, OSTLU_32990, OSTLU_15835, OSTLU_33114, OSTLU_32016, OSTLU_24410, OSTLU_18782, OSTLU_29284, OSTLU_17365,
OSTLU_93816, OSTLU_23873, OSTLU_32898, OSTLU_29652, OSTLU_43351, OSTLU_30766, OSTLU_18395, OSTLU_94705, OSTLU_92072, LCI1, OSTLU_89085, OSTLU_17441, OSTLU_26492, OSTLU_28920, OSTLU_26735, OSTLU_92166, OSTLU_33146, OSTLU_18115, OSTLU_26514, OSTLU_28962, OSTLU_25081, OSTLU_37894, OSTLU_12600, OSTLU_31635, OSTLU_18664,
OSTLU_24470, OSTLU_31584, OSTLU_28352, OSTLU_18791, OSTLU_87975, OSTLU_42228, OSTLU_92731, OSTLU_15207, OSTLU_37801, OSTLU_86010, OSTLU_94506, OSTLU_18155, OSTLU_2019, OSTLU_31437, OSTLU_93648, OSTLU_31794, OSTLU_32381, OSTLU_32796, OSTLU_13664, OSTLU_26562, OSTLU_33274, OSTLU_88056, OSTLU_6084, OSTLU_26585, OSTLU_31804,
OSTLU_29507, OSTLU_30880, OSTLU_30359, OSTLU_29968, OSTLU_5754, OSTLU_33210, OSTLU_31672, OSTLU_24979, OSTLU_15312, OSTLU_27634, OSTLU_92381, OSTLU_6302, OSTLU_92270, OSTLU_27647, OSTLU_27590, OSTLU_24848, OSTLU_38092, OSTLU_42544, OSTLU_9555, OSTLU_24974, OSTLU_28918, OSTLU_31530, OSTLU_25031, OSTLU_32860, OSTLU_94246,
OSTLU_2867, OSTLU_26855, OSTLU_36889, OSTLU_16955, OSTLU_30287, OSTLU_43205, OSTLU_32376, OSTLU_16678, OSTLU_93506, OSTLU_44322, OSTLU_13896, OSTLU_35695, OSTLU_14422, OSTLU_10299, OSTLU_93384, OSTLU_17416, OSTLU_27164, OSTLU_30269, OSTLU_92249, OSTLU_33370, HslV, OSTLU_39280, OSTLU_94721, OSTLU_31834, OSTLU_33318,
OSTLU_26173, OSTLU_29054, OSTLU_40920, OSTLU_39469, OSTLU_16632, OSTLU_93385, OSTLU_27526, OSTLU_26895, OSTLU_28753, OSTLU_26638, OSTLU_13716, OSTLU_92416, OSTLU_24282, OSTLU_15578, OSTLU_29222, OSTLU_28627, OSTLU_32639, OSTLU_26762, OSTLU_24762, OSTLU_32702, OSTLU_92711, OSTLU_18901, OSTLU_15214, OSTLU_93575, OSTLU_41640,
OSTLU_16622, OSTLU_29236, OSTLU_26560, OSTLU_28521, OSTLU_10034, OSTLU_28763, OSTLU_29504, OSTLU_43573, OSTLU_15982, OSTLU_18550, OSTLU_18125, OSTLU_92168, OSTLU_29678, OSTLU_13974, OSTLU_14831, OSTLU_30543, OSTLU_7355, OSTLU_28354, OSTLU_14827, OSTLU_29066, OSTLU_8897, OSTLU_26713, OSTLU_28998, SDG3524, OSTLU_31168,
OSTLU_28580, OSTLU_16699, OSTLU_10444, OSTLU_26787, OSTLU_23938, OSTLU_27136, OSTLU_92288, OSTLU_32820, OSTLU_6182, OSTLU_30691, OSTLU_28263, OSTLU_32884, OSTLU_36556, OSTLU_94028, OSTLU_10629, OSTLU_32787, OSTLU_18463, OSTLU_18213, OSTLU_25711, OSTLU_32850, OSTLU_25919, OSTLU_29987, Glk, OSTLU_28946, OSTLU_32592,
OSTLU_30950, OSTLU_26513, OSTLU_93976, OSTLU_92495, OSTLU_27680, OSTLU_92856, OSTLU_30908, OSTLU_28941, OSTLU_43937, OSTLU_43762, OSTLU_41246, OSTLU_92770, OSTLU_6983, OSTLU_16966, OSTLU_93979, OSTLU_29388, OSTLU_17351, OSTLU_89274, OSTLU_32030, OSTLU_25644, OSTLU_5177, OSTLU_32655, OSTLU_19120, OSTLU_29379, OSTLU_93502,
OSTLU_31571, OSTLU_26347, OSTLU_33673, OSTLU_18773, OSTLU_28295, OSTLU_29858, OSTLU_27986, OSTLU_27343, OSTLU_18546, OSTLU_26661, OSTLU_17622, OSTLU_86822, OSTLU_32465, OSTLU_92920, OSTLU_89244, OSTLU_28635, OSTLU_27659, OSTLU_93669, OSTLU_92457, OSTLU_93787, OSTLU_92327, OSTLU_28183, OSTLU_27397, OSTLU_31132, OSTLU_28290,
OSTLU_30804, OSTLU_28104, OSTLU_30383, OSTLU_18700, OSTLU_16474, OSTLU_25995, OSTLU_32006, OSTLU_2257, OSTLU_30544, OSTLU_33230, OSTLU_27591, OSTLU_14496, OSTLU_93920, OSTLU_28375, OSTLU_94754, OSTLU_94041, OSTLU_29301, OSTLU_30385, OSTLU_29557, OSTLU_27972, OSTLU_23897, OSTLU_10662, OSTLU_27787, OSTLU_29182, OSTLU_25780,
OSTLU_28809, OSTLU_15365, OSTLU_3730, OSTLU_30420, ArbK, OSTLU_94146, OSTLU_19140, OSTLU_26163, OSTLU_15190, OSTLU_31173, OSTLU_30402, OSTLU_87137, OSTLU_25352, OSTLU_27473, OSTLU_31542, OSTLU_32421, OSTLU_93353, OSTLU_31344, OSTLU_4044, OSTLU_14061, OSTLU_32960, OSTLU_28889, OSTLU_92059, OSTLU_15313, OSTLU_92214,
OSTLU_93299, OSTLU_14501, OSTLU_25291, OSTLU_13879, OSTLU_9233, OSTLU_27076, Ufd2, OSTLU_94868, OSTLU_14068, OSTLU_26723, OSTLU_86791, OSTLU_9279, OSTLU_17109, OSTLU_785, OSTLU_28325, OSTLU_25663, OSTLU_31775, OSTLU_31733, OSTLU_39115, OSTLU_24216, OSTLU_31813, OSTLU_30704, TPR7, OSTLU_42846, OSTLU_15876,
EtnK, OSTLU_27359, OSTLU_93828, OSTLU_30850, OSTLU_27317, OSTLU_18116, OSTLU_92915, OSTLU_30924, OSTLU_88091, OSTLU_40450, OSTLU_27316, OSTLU_15231, OSTLU_92705, OSTLU_28869, OSTLU_4040, OSTLU_89738, OSTLU_14743, OSTLU_93879, OSTLU_92414, OSTLU_28474, OSTLU_26232, OSTLU_87197, OSTLU_30498, OSTLU_18363, OSTLU_29230,
TraS4, OSTLU_28337, OSTLU_15223, OSTLU_9576, OSTLU_32121, OSTLU_30867, OSTLU_28030, OSTLU_9345, OSTLU_27981, OSTLU_7208, OSTLU_29122, OSTLU_9098, OSTLU_16272, OSTLU_17719, OSTLU_7222, OSTLU_16547, OSTLU_30708, OSTLU_37443, OSTLU_92546, OSTLU_9190, OSTLU_26778, OSTLU_27115, OSTLU_14898, OSTLU_16914, OSTLU_13927,
OSTLU_18607, OSTLU_17487, OSTLU_24498, OSTLU_19066, OSTLU_28277, OSTLU_31731, OSTLU_41554, OSTLU_5419, OSTLU_10107, OSTLU_32172, Utp20, OSTLU_27831, OSTLU_33603, OSTLU_92876, OSTLU_31091, OSTLU_10242, OSTLU_25786, OSTLU_31041, OSTLU_33072, OSTLU_18265, OSTLU_18283, OSTLU_92946, OSTLU_30974, OSTLU_31570, OSTLU_29226,
OSTLU_29995, OSTLU_18270, OSTLU_32901, OSTLU_9237, OSTLU_93311, OSTLU_26592, OSTLU_46284, OSTLU_31006, OSTLU_27769, Cup105, OSTLU_27065, OSTLU_27138, OSTLU_31350, OSTLU_13969, OSTLU_26297, OSTLU_30678, OSTLU_17627, OSTLU_30331, OSTLU_18072, OSTLU_7246, OSTLU_32140, OSTLU_27293, OSTLU_43587, OSTLU_19278, OSTLU_28413,
OSTLU_87987, OSTLU_92401, OSTLU_5354, OSTLU_14394, OSTLU_30466, OSTLU_29161, BRD3503, OSTLU_40884, OSTLU_14070, OSTLU_32941, OSTLU_36544, OSTLU_33119, OSTLU_29355, OSTLU_24625, OSTLU_26947, OSTLU_27548, OSTLU_27350, OSTLU_26921, OSTLU_24594, OSTLU_31512, OSTLU_8427, OSTLU_33474, OSTLU_30250, OSTLU_16174, OSTLU_26158,
OSTLU_7633, OSTLU_9623, OSTLU_14380, OSTLU_15375, OSTLU_18124, OSTLU_46163, OSTLU_29669, OSTLU_17236, OSTLU_93102, OSTLU_34586, OSTLU_28071, OSTLU_25469, OSTLU_28443, OSTLU_28494, OSTLU_27465, OSTLU_14528, OSTLU_32977, OSTLU_32775, OSTLU_33130, OSTLU_33951, OSTLU_31664, OSTLU_31547, OSTLU_30698, OSTLU_27346, OSTLU_28288,
OSTLU_30344, OSTLU_27660, OSTLU_14530, OSTLU_29178, OSTLU_33636, OSTLU_93558, OSTLU_47987, OSTLU_27093, TPR3a, OSTLU_26354, OSTLU_28298, OSTLU_93619, OSTLU_92219, OSTLU_17339, OSTLU_15260, OSTLU_7332, OSTLU_26276, OSTLU_29713, OSTLU_30316, SDG3509, OSTLU_92624, OSTLU_28587, OSTLU_93665, OSTLU_15935, OSTLU_13925,
OSTLU_27569, OSTLU_94157, LppQ, OSTLU_31755, OSTLU_28539, OSTLU_26314, OSTLU_28192, OSTLU_28468, OSTLU_18241, OSTLU_92965, OSTLU_93704, Cup200, OSTLU_28377, OSTLU_33488, OSTLU_14430, OSTLU_95031, OSTLU_18191, OSTLU_40563, OSTLU_24412, OSTLU_14563, OSTLU_35363, OSTLU_16666, OSTLU_30715, OSTLU_31317, OSTLU_10652,
Pap2, OSTLU_7768, HMGB3507, OSTLU_93386, OSTLU_13699, OSTLU_92201, OSTLU_27807, OSTLU_30944, OSTLU_15867, OSTLU_25987, OSTLU_17675, OSTLU_16539, OSTLU_27996, OSTLU_14529, OSTLU_27047, Cup67, OSTLU_25703, OSTLU_30674, OSTLU_27311, OSTLU_32955, OSTLU_32148, OSTLU_32781, OSTLU_15380, OSTLU_27449, OSTLU_26910,
OSTLU_94457, OSTLU_25655, Cug1, HMGB3506, OSTLU_14922, OSTLU_13610, OSTLU_28396, OSTLU_43087, OSTLU_16352, OSTLU_17549, OSTLU_32059, OSTLU_28573, OSTLU_14781, OSTLU_19285, OSTLU_31056, OSTLU_94568, OSTLU_27550, OSTLU_16752, OSTLU_28394, OSTLU_26466, OSTLU_27901, OSTLU_25547, OSTLU_33320, OSTLU_93900, OSTLU_29450,
OSTLU_29069, OSTLU_30531, BRD3501, OSTLU_31099, OSTLU_39438, OSTLU_93744, OSTLU_40972, OSTLU_27655, OSTLU_92393, OSTLU_5359, OSTLU_30913, OSTLU_14544, OSTLU_92908, OSTLU_26102, OSTLU_93776, OSTLU_16769, OSTLU_33394, OSTLU_39087, OSTLU_93957, OSTLU_92650, OSTLU_26042, OSTLU_29373, OSTLU_32493, OSTLU_25853, OSTLU_31368,
OSTLU_16871, OSTLU_17395, OSTLU_30685, OSTLU_26792, OSTLU_41452, OSTLU_32813, OSTLU_17762, OSTLU_37514, OSTLU_14597, OSTLU_29749, OSTLU_28087, Pmp1, OSTLU_24764, OSTLU_17830, OSTLU_33009, OSTLU_31833, OSTLU_16112, OSTLU_30318, OSTLU_29220, OSTLU_16119, OSTLU_31198, HSP22a, OSTLU_28022, OSTLU_16225, OSTLU_25994,
OSTLU_30737, OSTLU_92430, OSTLU_18600, OSTLU_17401, Pks1, OSTLU_37212, Cup201, OSTLU_29745, OSTLU_29229, OSTLU_92370, OSTLU_24928, OSTLU_27596, OSTLU_16312, OSTLU_33020, OSTLU_16273, OSTLU_9930, OSTLU_30215, OSTLU_33629, OSTLU_26319, OSTLU_30700, OSTLU_6010, OSTLU_28985, OSTLU_26929, OSTLU_40815, OSTLU_27857,
OSTLU_30006, OSTLU_32596, OSTLU_17110, OSTLU_86714, OSTLU_42581, OSTLU_16707, OSTLU_38168, OSTLU_41375, OSTLU_8077, OSTLU_33443, OSTLU_24295, OSTLU_93105, OSTLU_94472, OSTLU_94888, OSTLU_27344, OSTLU_16899, OSTLU_93036, OSTLU_93763, OSTLU_38424, OSTLU_31739, OSTLU_16577, OSTLU_26594, OSTLU_93991, DMT3502, OSTLU_94665,
OSTLU_32152, OSTLU_93622, OSTLU_27395, OSTLU_93554, PCYA, OSTLU_16376, OSTLU_15075, OSTLU_14602, OSTLU_14476, OSTLU_93380, OSTLU_33398, OSTLU_9505, OSTLU_27968, OSTLU_31668, OSTLU_27318, OSTLU_31017, OSTLU_7719, OSTLU_25402, OSTLU_13850, OSTLU_25572, OSTLU_26014, OSTLU_30649, LacZ, OSTLU_26643, OSTLU_24440,
OSTLU_27879, OSTLU_9637, OSTLU_5113, OSTLU_33570, OSTLU_40958, OSTLU_9775, OSTLU_32789, OSTLU_14356, OSTLU_28205, OSTLU_18320, OSTLU_94054, OSTLU_89243, OSTLU_26220, OSTLU_29318, OSTLU_29483, OSTLU_26795, OSTLU_27793, OSTLU_16379, OSTLU_17947, OSTLU_12116, OSTLU_28199, OSTLU_92580, OSTLU_94111, OSTLU_27603, OSTLU_31101,
OSTLU_28006, OSTLU_42592, OSTLU_31749, OSTLU_93174, OSTLU_41270, OSTLU_27670, OSTLU_25372, OSTLU_33144, OSTLU_28049, OSTLU_28282, OSTLU_87805, OSTLU_17761, OSTLU_33679, OSTLU_26359, OSTLU_39859, OSTLU_30199, OSTLU_31831, SDG3523, OSTLU_31179, OSTLU_88830, OSTLU_30846, OSTLU_18062, OSTLU_27340, OSTLU_26135, OSTLU_27101,
OSTLU_16823, OSTLU_15077, OSTLU_29272, OSTLU_6486, Soj, OSTLU_29872, OSTLU_93917, OSTLU_43989, OSTLU_17919, TPR4a, OSTLU_89668, OSTLU_31346, OSTLU_27746, OSTLU_4561, ErcC, OSTLU_6183, OSTLU_16779, OSTLU_28530, OSTLU_27841, OSTLU_51294, OSTLU_30776, OSTLU_27044, OSTLU_25201, OSTLU_14782, OSTLU_24256,
OSTLU_26520, OSTLU_40891, OSTLU_88051, OSTLU_28459, OSTLU_29843, OSTLU_29756, OSTLU_27252, OSTLU_92236, OSTLU_32094, OSTLU_26521, OSTLU_9654, OSTLU_87073, OSTLU_30877, OSTLU_93153, OSTLU_33155, OSTLU_28874, OSTLU_48622, OSTLU_15585, OSTLU_32081, OSTLU_93071, OSTLU_29580, OSTLU_31704, OSTLU_27935, OSTLU_33448, OSTLU_25943,
OSTLU_93621, OSTLU_31149, OSTLU_30326, OSTLU_14350, OSTLU_6977, OSTLU_26267, OSTLU_17407, OSTLU_33706, OSTLU_32053, OSTLU_15181, OSTLU_26103, OSTLU_29831, OSTLU_19223, OSTLU_15089, OSTLU_94419, OSTLU_26472, OSTLU_94390, OSTLU_16972, OSTLU_8188, OSTLU_17139, OSTLU_92619, OSTLU_34894, OSTLU_42158, OSTLU_15658, OSTLU_27777,
OSTLU_29345, OSTLU_1953, OSTLU_31220, OSTLU_93859, OSTLU_42757, OSTLU_92178, OSTLU_92858, OSTLU_86082, OSTLU_92149, OSTLU_26142, OSTLU_92192, OSTLU_16020, OSTLU_32904, OSTLU_31627, OSTLU_710, OSTLU_31925, OSTLU_27432, OSTLU_4114, OSTLU_31024, OSTLU_31267, OSTLU_31338, OSTLU_28951, OSTLU_41751, OSTLU_9147, OSTLU_28498,
OSTLU_33087, OSTLU_25732, OSTLU_25744, OSTLU_88029, OSTLU_16603, OSTLU_17138, OSTLU_30851, OSTLU_33563, OSTLU_92669, OSTLU_33248, OSTLU_87708, OSTLU_26688, OSTLU_33779, OSTLU_31136, OSTLU_44226, OSTLU_89070, OSTLU_27940, OSTLU_26901, OSTLU_92340, OSTLU_92271, OSTLU_27441, OSTLU_29296, OSTLU_25814, OSTLU_25246, OSTLU_24859,
OSTLU_28285, OSTLU_33739, OSTLU_6820, OSTLU_29920, OSTLU_28821, OSTLU_14414, OSTLU_31020, OSTLU_17434, OSTLU_93683, OSTLU_33453, OSTLU_32131, OSTLU_29781, OSTLU_25531, OSTLU_3566, OSTLU_31491, OSTLU_13695, OSTLU_6229, OSTLU_92625, OSTLU_27528, OSTLU_28995, OSTLU_33125, OSTLU_19089, OSTLU_29258, OSTLU_88691, OSTLU_14358,
PPR6, OSTLU_31657, OSTLU_32238, OSTLU_19270, OSTLU_93008, OSTLU_25140, OSTLU_93685, OSTLU_24383, OSTLU_15628, OSTLU_32777, OSTLU_27375, OSTLU_32196, OSTLU_33503, OSTLU_10647, OSTLU_30214, OSTLU_93289, OSTLU_34214, OSTLU_29482, OSTLU_17900, OSTLU_31455, OSTLU_93472, OSTLU_44556, OSTLU_30641, OSTLU_33000, OSTLU_25752,
OSTLU_27514, OSTLU_29666, OSTLU_31865, OSTLU_93065, OSTLU_38073, OSTLU_43202, OSTLU_93436, OSTLU_94109, OSTLU_93891, OSTLU_25332, OSTLU_33251, OSTLU_52043, OSTLU_4635, OSTLU_26273, OSTLU_31927, OSTLU_25186, OSTLU_13667, OSTLU_28656, OSTLU_18135, OSTLU_30724, OSTLU_28542, OSTLU_35485, OSTLU_93889, OSTLU_16355, OSTLU_15655,
FBP1, OSTLU_33669, OSTLU_93852, AgbP, OSTLU_31000, OSTLU_29198, OSTLU_17601, OSTLU_28058, OSTLU_88642, OSTLU_92801, OSTLU_16729, OSTLU_15487, OSTLU_16606, OSTLU_16241, OSTLU_24185, OSTLU_24906, OSTLU_15178, OSTLU_17503, OSTLU_29315, OSTLU_29637, OSTLU_92206, OSTLU_29225, Exo1c, OSTLU_24223, OSTLU_24186,
OSTLU_4052, OSTLU_17008, OSTLU_15121, OSTLU_93538, OSTLU_30238, OSTLU_24679, OSTLU_32484, OSTLU_94973, OSTLU_28816, OSTLU_29645, OSTLU_27037, OSTLU_33799, OSTLU_33373, OSTLU_28629, OSTLU_27589, OSTLU_28021, OSTLU_31488, OSTLU_25104, OSTLU_13756, OSTLU_92452, OSTLU_25512, OSTLU_16333, OSTLU_29813, OSTLU_17819, OSTLU_26830,
OSTLU_29119, OSTLU_92611, OSTLU_38503, OSTLU_92987, OSTLU_42650, OSTLU_17427, OSTLU_26636, OSTLU_30738, OSTLU_87314, OSTLU_30574, OSTLU_33332, OSTLU_93851, OSTLU_32241, OSTLU_93440, OSTLU_18400, OSTLU_93762, OSTLU_6509, OSTLU_27508, OSTLU_13920, OSTLU_87686, OSTLU_31892, OSTLU_28061, OSTLU_15156, OSTLU_30769, OSTLU_27894,
OSTLU_30859, OSTLU_17998, OSTLU_31098, OSTLU_27700, OSTLU_30905, OSTLU_33344, OSTLU_25301, OSTLU_13688, OSTLU_32079, OSTLU_17472, OSTLU_26264, OSTLU_30480, OSTLU_32727, OSTLU_15241, OSTLU_94845, OSTLU_25043, OSTLU_30241, OSTLU_6724, OSTLU_92599, OSTLU_92148, OSTLU_7390, OSTLU_29997, OSTLU_29474, OSTLU_29854, OSTLU_26149,
OSTLU_27944, OSTLU_6446, OSTLU_14784, OSTLU_29292, OSTLU_31197, OSTLU_32654, OSTLU_93298, OSTLU_29010, OSTLU_26368, OSTLU_37097, OSTLU_32542, OSTLU_13759, OSTLU_29574, OSTLU_93719, OSTLU_31373, OSTLU_26940, OSTLU_25645, OSTLU_30530, OSTLU_26957, OSTLU_28115, OSTLU_92637, OSTLU_27017, OSTLU_27676, OSTLU_51907, OSTLU_31457,
OSTLU_29926, OSTLU_18170, OSTLU_92386, OSTLU_41986, OSTLU_30731, OSTLU_92343, OSTLU_15411, OSTLU_28839, OSTLU_7153, OSTLU_17244, OSTLU_16259, OSTLU_17383, OSTLU_30254, OSTLU_33336, OSTLU_15756, AOX4, OSTLU_32668, OSTLU_92723, OSTLU_29859, OSTLU_13637, OSTLU_28664, OSTLU_28733, OSTLU_12087, OSTLU_15714, OSTLU_28867,
OSTLU_29944, OSTLU_19236, OSTLU_26508, OSTLU_28891, OSTLU_31596, OSTLU_32760, OSTLU_17567, OSTLU_9688, OSTLU_26698, OSTLU_26076, OSTLU_29503, OSTLU_48446, OSTLU_87761, OSTLU_33174, OSTLU_25905, OSTLU_15588, OSTLU_28792, OSTLU_6230, OSTLU_87970, OSTLU_28464, OSTLU_32332, OSTLU_18758, OSTLU_93811, OSTLU_25867, OSTLU_28024,
OSTLU_93421, OSTLU_17104, OSTLU_29369, OSTLU_31324, OSTLU_10348, OSTLU_34772, HMGB3504, OSTLU_15598, OSTLU_13938, OSTLU_33091, OSTLU_32564, OSTLU_33509, OSTLU_18182, OSTLU_23881, OSTLU_29443, OSTLU_718, OSTLU_28438, OSTLU_28969, OSTLU_26523, OSTLU_26551, OSTLU_7333, OSTLU_93716, OSTLU_30938, OSTLU_25622, OSTLU_28179,
OSTLU_31228, OSTLU_87200, OSTLU_14625, OSTLU_32913, OSTLU_33405, OSTLU_12740, OSTLU_16920, OSTLU_31219, OSTLU_30687, HSP22b, OSTLU_9681, OSTLU_25783, OSTLU_24489, OSTLU_15837, OSTLU_9854, OSTLU_92062, OSTLU_30576, OSTLU_33559, OSTLU_32169, OSTLU_92350, OSTLU_28105, OSTLU_15158, OSTLU_34749, OSTLU_27258, Osp3,
OSTLU_43199, OSTLU_29271, OSTLU_94768, OSTLU_29475, OSTLU_26704, OSTLU_32621, OSTLU_13626, OSTLU_28502, OSTLU_16797, OSTLU_30500, OSTLU_33194, OSTLU_16530, OSTLU_28745, OSTLU_15689, OSTLU_4221, OSTLU_18371, OSTLU_25364, OSTLU_92754, OSTLU_32269, OSTLU_31738, OSTLU_94008, OSTLU_27956, OSTLU_31609, OSTLU_33292, Olp1,
OSTLU_92750, OSTLU_18755, OSTLU_18327, OSTLU_27266, OSTLU_93468, OSTLU_15396, OSTLU_38158, OSTLU_28440, OSTLU_31288, OSTLU_30980, OSTLU_28336, OSTLU_87378, OSTLU_19080, OSTLU_14151, OSTLU_13781, OSTLU_7494, OSTLU_33227, OSTLU_4583, OSTLU_27268, OSTLU_42603, OSTLU_88734, OSTLU_25460, Tim, OSTLU_15083, OSTLU_27870,
OSTLU_8481, OSTLU_17916, OSTLU_28980, OSTLU_26754, OSTLU_93708, OSTLU_8406, OSTLU_27537, OSTLU_30364, SmkH, OSTLU_17302, OSTLU_27849, OSTLU_30899, OSTLU_94013, OSTLU_29217, OSTLU_94223, OSTLU_25504, OSTLU_30782, OSTLU_32932, OSTLU_93616, OSTLU_93512, OSTLU_16013, OSTLU_94090, OSTLU_93771, OSTLU_92621, OSTLU_30528,
OSTLU_10064, OSTLU_16611, SDG3510, OSTLU_18251, OSTLU_88895, OSTLU_32290, OSTLU_86569, OSTLU_25681, OSTLU_94496, OSTLU_93924, OSTLU_88260, OSTLU_33168, OSTLU_87857, OSTLU_93261, OSTLU_29005, OSTLU_16043, OSTLU_26191, OSTLU_30816, OSTLU_10263, OSTLU_29984, OSTLU_14667, OSTLU_25485, OSTLU_33293, OSTLU_29687, OSTLU_15555,
OSTLU_88941, OSTLU_17102, OSTLU_17117, OSTLU_27222, OSTLU_27611, OSTLU_9601, OSTLU_93334, OSTLU_45840, OSTLU_17094, OSTLU_87377, OSTLU_27549, OSTLU_9699, OSTLU_27160, OSTLU_93746, OSTLU_19280, OSTLU_93240, OSTLU_14566, OSTLU_30894, OSTLU_28537, OSTLU_28974, OSTLU_15331, OSTLU_25808, OSTLU_32752, OSTLU_87984, OSTLU_46561,
OSTLU_27615, OSTLU_92737, OSTLU_89612, OSTLU_31315, OSTLU_27853, OSTLU_10487, OSTLU_28790, OSTLU_26832, OSTLU_27212, OSTLU_28372, OSTLU_93961, OSTLU_18759, OSTLU_17510, OSTLU_18539, OSTLU_29473, OSTLU_33635, OSTLU_28252, OSTLU_33225, OSTLU_18364, OSTLU_17449, OSTLU_92336, OSTLU_15788, OSTLU_29845, OSTLU_92900, OSTLU_4637,
OSTLU_31463, OSTLU_32548, OSTLU_92749, OSTLU_25682, OSTLU_29456, OSTLU_30207, OSTLU_30676, OSTLU_31561, ELIP8, OSTLU_25942, OSTLU_93903, OSTLU_34039, OSTLU_27461, OSTLU_92615, OSTLU_13681, OSTLU_32020, OSTLU_5097, OSTLU_6338, OSTLU_93082, OSTLU_93344, OSTLU_14685, OSTLU_32467, OSTLU_93362, OSTLU_26468, OSTLU_32973,
OSTLU_27694, OSTLU_93320, OSTLU_8305, OSTLU_17975, OSTLU_9586, OSTLU_26235, OSTLU_10204, OSTLU_27741, OSTLU_26734, OSTLU_23972, OSTLU_27592, OSTLU_27261, OSTLU_39960, OSTLU_16936, OSTLU_27584, OSTLU_8959, OSTLU_25062, OSTLU_29620, ELIP12, OSTLU_28737, OSTLU_33265, OSTLU_92390, OSTLU_16081, OSTLU_16601, OSTLU_30858,
OSTLU_27979, OSTLU_25537, OSTLU_27897, OSTLU_9736, OSTLU_26870, OSTLU_32641, OSTLU_15873, OSTLU_30942, OSTLU_93641, OSTLU_14500, OSTLU_25378, OSTLU_32317, OSTLU_92929, OSTLU_29248, OSTLU_14077, OSTLU_24984, OSTLU_93654, OSTLU_26584, OSTLU_33322, OSTLU_32565, OSTLU_31857, OSTLU_31975, OSTLU_32220, OSTLU_93161, OSTLU_27509,
rbcL, OSTLU_16600, OSTLU_33418, OSTLU_25083, OSTLU_2530, OSTLU_8508, OSTLU_31164, OSTLU_88199, OSTLU_40850, OSTLU_26482, OSTLU_26331, OSTLU_31431, OSTLU_31817, OSTLU_17430, OSTLU_26290, OSTLU_89455, OSTLU_38677, OSTLU_15071, OSTLU_93096, OSTLU_9084, OSTLU_32620, OSTLU_31394, OSTLU_26662, OSTLU_25878, OSTLU_27608,
OSTLU_34013, OSTLU_29608, OSTLU_26804, OSTLU_92891, OSTLU_38551, OSTLU_93214, OSTLU_31998, OSTLU_18518, OSTLU_33369, OSTLU_92478, OSTLU_92980, OSTLU_28615, OSTLU_25793, OSTLU_31992, OSTLU_32838, OSTLU_39956, OSTLU_31146, OSTLU_93598, OSTLU_49818, OSTLU_92311, OSTLU_86981, OSTLU_92707, OSTLU_31519, OSTLU_29679, OSTLU_29245,
OSTLU_15297, OSTLU_36094, OSTLU_36053, OSTLU_92691, OSTLU_17148, OSTLU_29853, OSTLU_37092, OSTLU_15822, OSTLU_18797, OSTLU_30429, OSTLU_10581, OSTLU_30925, OSTLU_29572, OSTLU_32452, OSTLU_28864, OSTLU_26902, OSTLU_28308, OSTLU_28390, OSTLU_26903, OSTLU_92053, OSTLU_92837, OSTLU_28388, OSTLU_1251, OSTLU_14802, OSTLU_28216,
OSTLU_93415, OSTLU_32638, OSTLU_16728, OSTLU_18862, OSTLU_93331, OSTLU_31705, OSTLU_28885, OSTLU_15898, OSTLU_38141, OSTLU_89366, OSTLU_51183, OSTLU_30233, OSTLU_32283, OSTLU_24318, OSTLU_33089, OSTLU_29489, OSTLU_93000, OSTLU_33113, OSTLU_32390, OSTLU_94088, OSTLU_30874, OSTLU_92821, OSTLU_30628, OSTLU_32557, OSTLU_8799,
OSTLU_29061, OSTLU_15196, OSTLU_12408, OSTLU_31087, OSTLU_93252, OSTLU_9955, OSTLU_33627, OSTLU_17454, OSTLU_4129, OSTLU_92745, OSTLU_35431, OSTLU_30985, OSTLU_93634, OSTLU_93564, OSTLU_8464, OSTLU_13612, OSTLU_27960, OSTLU_35123, OSTLU_28555, OSTLU_13884, OSTLU_31382, OSTLU_37056, OSTLU_16948, OSTLU_30879, OSTLU_25721,
OSTLU_39880, OSTLU_88532, OSTLU_28064, OSTLU_9032, OSTLU_19197, OSTLU_26455, OSTLU_29308, OSTLU_29204, OSTLU_26564, OSTLU_28720, OSTLU_27196, OSTLU_28807, OSTLU_31253, OSTLU_94378, OSTLU_33149, OSTLU_14543, OSTLU_32720, OSTLU_25817, OSTLU_18877, OSTLU_30883, OSTLU_26000, OSTLU_37822, OSTLU_10584, OSTLU_32198, OSTLU_29558,
OSTLU_40360, OSTLU_42027, OSTLU_17955, OSTLU_29485, OSTLU_33249, OSTLU_10111, OSTLU_18686, OSTLU_18703, OSTLU_10591, OSTLU_10175, OSTLU_5923, OSTLU_33442, OSTLU_32797, OSTLU_16452, OSTLU_7010, OSTLU_32985, OSTLU_14671, OSTLU_31820, OSTLU_28351, OSTLU_13657, OSTLU_44192, OSTLU_27745, OSTLU_94071, OSTLU_92894, OSTLU_93869,
OSTLU_30756, OSTLU_26755, OSTLU_26439, OSTLU_92289, OSTLU_16226, OSTLU_92568, OSTLU_24353, OSTLU_28633, OSTLU_88208, OSTLU_26048, OSTLU_6846, OSTLU_93004, OSTLU_32422, OSTLU_28588, OSTLU_16531, OSTLU_93156, OSTLU_8821, OSTLU_15262, OSTLU_92061, OSTLU_88775, OSTLU_32910, OSTLU_24961, OSTLU_29175, OSTLU_9486, OSTLU_15211,
OSTLU_10191, OSTLU_27510, OSTLU_32388, OSTLU_93364, OSTLU_13669, OSTLU_15746, OSTLU_24208, OSTLU_7849, OSTLU_19051, OSTLU_16242, OSTLU_8401, OSTLU_40439, OSTLU_29816, OSTLU_92366, OSTLU_16868, OSTLU_14346, OSTLU_29546, OSTLU_89076, OSTLU_4482, OSTLU_33204, OSTLU_42874, OSTLU_93434, OSTLU_24513, OSTLU_92993, OSTLU_30296,
OSTLU_32001, OSTLU_14296, OSTLU_33632, OSTLU_26044, OSTLU_14987, OSTLU_28524, OSTLU_19135, OSTLU_30732, OSTLU_14735, OSTLU_28760, OSTLU_25162, OSTLU_89517, OSTLU_28967, OSTLU_92786, OSTLU_28270, OSTLU_93319, OSTLU_26891, OSTLU_93996, OSTLU_29337, OSTLU_92118, OSTLU_26712, OSTLU_28347, OSTLU_8186, OSTLU_27661, OSTLU_18825,
OSTLU_30260, OSTLU_26664, OSTLU_88968, OSTLU_30560, OSTLU_31456, OSTLU_33329, OSTLU_27237, OSTLU_30975, OSTLU_29531, OSTLU_16816, OSTLU_29199, OSTLU_17090, OSTLU_27930, OSTLU_92863, OSTLU_30439, OSTLU_18885, OSTLU_88195, OSTLU_33374, OSTLU_24341, OSTLU_27729, OSTLU_26487, OSTLU_93625, OSTLU_9218, OSTLU_26237, OSTLU_89512,
OSTLU_16235, OSTLU_25788, OSTLU_30848, OSTLU_29459, OSTLU_18666, OSTLU_14756, OSTLU_33189, OSTLU_27069, OSTLU_33460, OSTLU_86096, OSTLU_41998, OSTLU_38634, OSTLU_29520, OSTLU_18789, OSTLU_26282, OSTLU_26973, OSTLU_32541, MRPS1, OSTLU_93465, OSTLU_94053, OSTLU_89876, OSTLU_8694

MapMan bin: not assigned > not annotated
Identifier: 35.2
Parent bin: not assigned
